1977869.3 (emmamglass/ProbioticsAndWomensHealth): Starch and sucrose metabolism
Organism: Vagococcus vulneris
17 reactions and 38 genes.
The model file names no subsystems; reactions are grouped by the subsystem or pathway that their identifiers have in BiGG, VMH, KEGG or MetaCyc, so a group may be only a fragment of its pathway.
Gene identifiers with a prefix, such as eav:EH197_13600, appear to be sequence matches in KEGG and can belong to other species.

1. R06212, EC 2.7.1.69
   Sucrose + Protein N-pros-phosphohistidine ⇌ 6-Phosphosucrose + Protein histidine  (cytosol)
   Genes: eav:EH197_13600 or vpi:BW732_03895 or vpi:BW732_08310 or cdj:BFC22_00255 or cpat:CLPA_c29830 or vpi:BW732_08415 or cac:CA_C0423

2. Beta-Fructofuranosidase, EC 3.2.1.26
   H2O + 6-Phosphosucrose ⇌ D-glucose-6-phosphate + D-Fructose  (cytosol)
   Genes: jar:G7057_04095 or lkl:DKL58_03830 or eav:EH197_13595 or meku:HUW50_15770 or cbv:U729_284 or vpi:BW732_02155 or efc:EFAU004_01829

3. Sucrose:Phosphate Alpha-D-Glucosyltransferase, EC 2.4.1.7
   Phosphate + Sucrose ⇌ D-Fructose + Glucose-1-phosphate  (cytosol)
   Genes: lmf:LMOf2365_0271

4. 1,4-alpha-D-Glucan:orthophosphate alpha-D-glucosyltransferase, EC 2.4.1.1
   Amylose + Glucose-1-phosphate ⇌ Starch + Phosphate  (cytosol)
   Genes: adc:FOC79_06130 or let:O77CONTIG1_04657

5. rxn11965, EC 2.7.1.69
   TRHL + Protein N-pros-phosphohistidine ⇌ Trehalose 6-phosphate + Protein histidine  (cytosol)
   Genes: vcp:H9L18_10765 or vpi:BW732_02585 or eav:EH197_13605

6. Alpha,Alpha-Trehalose-6-Phosphate Phosphoglucohydrolase, EC 3.2.1.122
   H2O + Trehalose 6-phosphate ⇌ ALPHA-D-GLUCOSE + 6-O-phosphonato-alpha-D-glucopyranose  (cytosol)
   Genes: vpi:BW732_08360 or vpi:BW732_07270

7. Maltose-6'-phosphate 6-phosphoglucohydrolase, EC 3.2.1.122
   maltose-6-phosphate + H2O ⇌ ALPHA-D-GLUCOSE + 6-O-phosphonato-alpha-D-glucopyranose  (cytosol)
   Genes: vpi:BW732_08360 or vpi:BW732_07270

8. R06088, EC 3.2.1.20, 3.2.1.26, 3.2.1.48
   H2O + Sucrose ⇌ ALPHA-D-GLUCOSE + FRUCTOSE  (cytosol)
   Genes: jar:G7057_04095 or vpi:BW732_10575 or lkl:DKL58_03830 or eav:EH197_13595 or cdj:BFC22_02515 or meku:HUW50_15770 or cbv:U729_284 or vpi:BW732_02155 or efc:EFAU004_01829

9. Maltose:phosphate 1-beta-D-glucosyltransferase, EC 2.4.1.8
   beta-D-Glucose 1-phosphate + ALPHA-D-GLUCOSE → Maltose + Phosphate  (cytosol)
   Genes: vpi:BW732_08220

10. maltose glucohydrolase, EC 3.2.1.20
   H2O + Maltose ⇌ 2 ALPHA-D-GLUCOSE  (cytosol)
   Genes: vpi:BW732_10575 or cdj:BFC22_02515

11. Isomaltose 6-alpha-D-glucanohydrolase, EC 3.2.1.10
   Brachiose + H2O ⇌ beta-D-Glucose + ALPHA-D-GLUCOSE  (cytosol)
   Genes: lpse:FGL85_08895 or cbe:Cbei_0735

12. Cellobiose Glucohydrolase, EC 3.2.1.21
   CELB + H2O ⇌ 2 beta-D-Glucose  (cytosol)
   Genes: mfol:DXT68_14260

13. Protein-N(pai)-phosphohistidine:sugar N(pai)-phosphotransferase, EC 2.7.1.69
   Maltose + Protein N-pros-phosphohistidine ⇌ maltose-6-phosphate + Protein histidine  (cytosol)
   Genes: vpi:BW732_07265 or vpi:BW732_08225 or vpi:BW732_02585 or vpi:BW732_08365 or eav:EH197_13605

14. Hexokinase, EC 2.7.1.1, 2.7.1.4
   FRUCTOSE + ATP ⇌ ADP + H+ + 6-O-phosphonato-beta-D-fructofuranose  (cytosol)
   Genes: vpi:BW732_09665 or eav:EH197_09445 or efc:EFAU004_01835

15. beta-D-Glucose 1-phosphate 1,6-phosphomutase, EC 5.4.2.6
   beta-D-Glucose 1-phosphate ⇌ beta-D-Glucose 6-phosphate  (cytosol)
   Genes: vpi:BW732_08215 or cbei:LF65_01915 or stc:str0379

16. D-Glucoside glucohydrolase, EC 3.2.1.21
   D-Glucoside + H2O ⇌ ROH + D-Glucose  (cytosol)
   Genes: mfol:DXT68_14260

17. Alpha,Alpha-Trehalase (Vacuolar), EC 3.2.1.28
   H2O + TRHL ⇌ 2 D-Glucose  (cytosol)
   Genes: nwr:E3U44_10890